CCL15: predicted functional interactions
Reactome functional interaction network. Organism: Homo sapiens.

- CCL15 has a predicted functional interaction (classifier score) with CCL23 (0.90).